Protein glycosylation in Larus smithsonianus

Class: Protein modification. Proteins placed by automatic annotation (unreviewed entries).

Member: alpha-1,3-mannosyl-glycoprotein 2-beta-N-acetylglucosaminyltransferase (EC 2.4.1.101). Genes: Mgat1 (LARSMI_R14345, A0A852GYS5)
  N(4)-(alpha-D-Man-(1->3)-[alpha-D-Man-(1->3)-[alpha-D-Man-(1->6)]-alpha-D-Man-(1->6)]-beta-D-Man-(1->4)-beta-D-GlcNAc-(1->4)-beta-D-GlcNAc)-L-asparaginyl-[protein] (N-glucan mannose isomer 5A1,2) + UDP-N-acetyl-alpha-D-glucosamine = N(4)-{beta-D-GlcNAc-(1->2)-alpha-D-Man-(1->3)-[alpha-D-Man-(1->3)-[alpha-D-Man-(1->6)]-alpha-D-Man-(1->6)]-beta-D-Man-(1->4)-beta-D-GlcNAc-(1->4)-beta-D-GlcNAc}-L-asparaginyl-[protein] + UDP + H(+) [RHEA:11456]
Member: alpha-1,6-mannosyl-glycoprotein 2-beta-N-acetylglucosaminyltransferase (EC 2.4.1.143). Genes: Mgat2 (LARSMI_R14300, A0A852GVQ8)
  an N(4)-{beta-D-GlcNAc-(1->2)-alpha-D-Man-(1->3)-[alpha-D-Man-(1->6)]-beta-D-Man-(1->4)-beta-D-GlcNAc-(1->4)-beta-D-GlcNAc}-L-asparaginyl-[protein] + UDP-N-acetyl-alpha-D-glucosamine = N(4)-{beta-D-GlcNAc-(1->2)-alpha-D-Man-(1->3)-[beta-D-GlcNAc-(1->2)-alpha-D-Man-(1->6)]-beta-D-Man-(1->4)-beta-D-GlcNAc-(1->4)-beta-D-GlcNAc}-L-asparaginyl-[protein] + UDP + H(+) [RHEA:12941]
Member: UDP-N-acetylglucosamine--dolichyl-phosphate N-acetylglucosaminephosphotransferase (EC 2.7.8.15). Genes: Dpagt1 (LARSMI_R02815, A0A852GXE8)
  a di-trans,poly-cis-dolichyl phosphate + UDP-N-acetyl-alpha-D-glucosamine = an N-acetyl-alpha-D-glucosaminyl-diphospho-di-trans,poly-cis-dolichol + UMP [RHEA:13289]
Member: dolichyldiphosphatase (EC 3.6.1.43). Genes: Dolpp1 (LARSMI_R00442, A0A852G7M3)
  a di-trans,poly-cis-dolichyl diphosphate + H2O = a di-trans,poly-cis-dolichyl phosphate + phosphate + H(+) [RHEA:14385]
Member: N-acetylgalactosaminide beta-1,3-galactosyltransferase (EC 2.4.1.122). Genes: C1galt1 (LARSMI_R13916, A0A852GSW4)
  an N-acetyl-alpha-D-galactosaminyl derivative + UDP-alpha-D-galactose = a beta-D-galactosyl-(1->3)-N-acetyl-alpha-D-galactosaminyl derivative + UDP + H(+) [RHEA:15621]
Member: alpha-1,6-mannosyl-glycoprotein 6-beta-N-acetylglucosaminyltransferase (EC 2.4.1.155). Genes: Mgat5 (LARSMI_R13742, A0A852GTW8), Mgat5b (LARSMI_R05110, A0A852GWW1)
  N(4)-{beta-D-GlcNAc-(1->2)-[beta-D-GlcNAc-(1->4)]-alpha-D-Man-(1->3)-[beta-D-GlcNAc-(1->2)-alpha-D-Man-(1->6)]-beta-D-Man-(1->4)-beta-D-GlcNAc-(1->4)-beta-D-GlcNAc}-L-asparaginyl-[protein] + UDP-N-acetyl-alpha-D-glucosamine = N(4)-{beta-D-GlcNAc-(1->2)-[beta-D-GlcNAc-(1->4)]-alpha-D-Man-(1->3)-[beta-D-GlcNAc-(1->2)-[beta-D-GlcNAc-(1->6)]-alpha-D-Man-(1->6)]-beta-D-Man-(1->4)-beta-D-GlcNAc-(1->4)-beta-D-GlcNAc}-L-asparaginyl-[protein] + UDP + H(+) [RHEA:16921]
Member: dolichyl-phosphate-mannose--protein mannosyltransferase (EC 2.4.1.109). Genes: Pomt1 (LARSMI_R04202, A0A852GK46)
  a di-trans,poly-cis-dolichyl beta-D-mannosyl phosphate + L-seryl-[protein] = 3-O-(alpha-D-mannosyl)-L-seryl-[protein] + a di-trans,poly-cis-dolichyl phosphate + H(+) [RHEA:17377]
  a di-trans,poly-cis-dolichyl beta-D-mannosyl phosphate + L-threonyl-[protein] = 3-O-(alpha-D-mannosyl)-L-threonyl-[protein] + a di-trans,poly-cis-dolichyl phosphate + H(+) [RHEA:53396]
Member: N-acetyllactosamine synthase (EC 2.4.1.90). Genes: B4galt2 (LARSMI_R02007, A0A852GD30), B4galt4 (LARSMI_R10263, A0A852GLZ1), B4galt1 (LARSMI_R00975, A0A852GQC6)
  N-acetyl-D-glucosamine + UDP-alpha-D-galactose = beta-D-galactosyl-(1->4)-N-acetyl-D-glucosamine + UDP + H(+) [RHEA:17745]
Member: N-acetyllactosamine synthase (EC 2.4.1.90); neolactotriaosylceramide beta-1,4-galactosyltransferase (EC 2.4.1.275); beta-N-acetylglucosaminylglycopeptide beta-1,4-galactosyltransferase (EC 2.4.1.38). Genes: B4galt3_1 (LARSMI_R03589, A0A852GND4)
  N-acetyl-D-glucosamine + UDP-alpha-D-galactose = beta-D-galactosyl-(1->4)-N-acetyl-D-glucosamine + UDP + H(+) [RHEA:17745]
  a beta-D-GlcNAc-(1->3)-beta-D-Gal-(1->4)-beta-D-Glc-(1<->1)-Cer(d18:1(4E)) + UDP-alpha-D-galactose = a neolactoside nLc4Cer(d18:1(4E)) + UDP + H(+) [RHEA:31499]
  an N-acetyl-beta-D-glucosaminyl derivative + UDP-alpha-D-galactose = a beta-D-galactosyl-(1->4)-N-acetyl-beta-D-glucosaminyl derivative + UDP + H(+) [RHEA:22932]
  a neolactoside IV(3)-beta-GlcNAc-nLc4Cer + UDP-alpha-D-galactose = a neolactoside nLc6Cer + UDP + H(+) [RHEA:62548]
  a beta-D-glucosylceramide + UDP-alpha-D-galactose = a beta-D-galactosyl-(1->4)-beta-D-glucosyl-(1<->1)-ceramide + UDP + H(+) [RHEA:62552]
Member: dolichyl-phosphate beta-D-mannosyltransferase (EC 2.4.1.83). Genes: Dpm1 (LARSMI_R04467, A0A852GU60)
  a di-trans,poly-cis-dolichyl phosphate + GDP-alpha-D-mannose = a di-trans,poly-cis-dolichyl beta-D-mannosyl phosphate + GDP [RHEA:21184]
Member: dolichyl-diphosphooligosaccharide--protein glycotransferase (EC 2.4.99.18). Genes: Stt3a (LARSMI_R08992, A0A852GDV8), Stt3b (LARSMI_R05227, A0A852GS50)
  a di-trans,poly-cis-dolichyl diphosphooligosaccharide + L-asparaginyl-[protein] = N(4)-(oligosaccharide-(1->4)-N-acetyl-beta-D-glucosaminyl-(1->4)-N-acetyl-beta-D-glucosaminyl)-L-asparaginyl-[protein] + a di-trans,poly-cis-dolichyl diphosphate + H(+) [RHEA:22980]
Member: galactosylgalactosylxylosylprotein 3-beta-glucuronosyltransferase (EC 2.4.1.135). Genes: B3gat1_0 (LARSMI_R02965, A0A852GFZ7), B3gat2 (LARSMI_R11813, A0A852GG75), B3gat1_1 (LARSMI_R00556, A0A852GL73)
  3-O-(beta-D-galactosyl-(1->3)-beta-D-galactosyl-(1->4)-beta-D-xylosyl)-L-seryl-[protein] + UDP-alpha-D-glucuronate = 3-O-(beta-D-GlcA-(1->3)-beta-D-Gal-(1->3)-beta-D-Gal-(1->4)-beta-D-Xyl)-L-seryl-[protein] + UDP + H(+) [RHEA:24168]
Member: GDP-Man:Man2GlcNAc2-PP-dolichol alpha-1,6-mannosyltransferase (EC 2.4.1.257); GDP-Man:Man1GlcNAc2-PP-dolichol alpha-1,3-mannosyltransferase (EC 2.4.1.132). Genes: Alg2 (LARSMI_R07988, A0A852GTQ5)
  an alpha-D-Man-(1->3)-beta-D-Man-(1->4)-beta-D-GlcNAc-(1->4)-alpha-D-GlcNAc-diphospho-di-trans,poly-cis-dolichol + GDP-alpha-D-mannose = an alpha-D-Man-(1->3)-[alpha-D-Man-(1->6)]-beta-D-Man-(1->4)-beta-D-GlcNAc-(1->4)-alpha-D-GlcNAc-diphospho-di-trans,poly-cis-dolichol + GDP + H(+) [RHEA:29519]
  a beta-D-Man-(1->4)-beta-D-GlcNAc-(1->4)-alpha-D-GlcNAc-diphospho-di-trans,poly-cis-dolichol + GDP-alpha-D-mannose = an alpha-D-Man-(1->3)-beta-D-Man-(1->4)-beta-D-GlcNAc-(1->4)-alpha-D-GlcNAc-diphospho-di-trans,poly-cis-dolichol + GDP + H(+) [RHEA:29515]
  a beta-D-Man-(1->4)-beta-D-GlcNAc-(1->4)-alpha-D-GlcNAc-diphospho-di-trans,poly-cis-dolichol + GDP-alpha-D-mannose = an alpha-D-Man-(1->6)-beta-D-Man-(1->4)-beta-D-GlcNAc-(1->4)-alpha-D-GlcNAc-diphospho-di-trans,poly-cis-dolichol + GDP + H(+) [RHEA:79023]
  an alpha-D-Man-(1->6)-beta-D-Man-(1->4)-beta-D-GlcNAc-(1->4)-alpha-D-GlcNAc-diphospho-di-trans,poly-cis-dolichol + GDP-alpha-D-mannose = an alpha-D-Man-(1->3)-[alpha-D-Man-(1->6)]-beta-D-Man-(1->4)-beta-D-GlcNAc-(1->4)-alpha-D-GlcNAc-diphospho-di-trans,poly-cis-dolichol + GDP + H(+) [RHEA:79027]
Member: GDP-Man:Man3GlcNAc2-PP-dolichol alpha-1,2-mannosyltransferase (EC 2.4.1.131). Genes: Alg11 (LARSMI_R03967, A0A852GHT3)
  an alpha-D-Man-(1->3)-[alpha-D-Man-(1->6)]-beta-D-Man-(1->4)-beta-D-GlcNAc-(1->4)-alpha-D-GlcNAc-diphospho-di-trans,poly-cis-dolichol + 2 GDP-alpha-D-mannose = an alpha-D-Man-(1->2)-alpha-D-Man-(1->2)-alpha-D-Man-(1->3)-[alpha-D-Man-(1->6)]-beta-D-Man-(1->4)-beta-D-GlcNAc-(1->4)-alpha-D-GlcNAc-diphospho-di-trans,poly-cis-dolichol + 2 GDP + 2 H(+) [RHEA:29523]
Member: dolichyl-P-Man:Man5GlcNAc2-PP-dolichol alpha-1,3-mannosyltransferase (EC 2.4.1.258). Genes: Alg3 (LARSMI_R05618, A0A852GCF5)
  an alpha-D-Man-(1->2)-alpha-D-Man-(1->2)-alpha-D-Man-(1->3)-[alpha-D-Man-(1->6)]-beta-D-Man-(1->4)-beta-D-GlcNAc-(1->4)-alpha-D-GlcNAc-diphospho-di-trans,poly-cis-dolichol + a di-trans,poly-cis-dolichyl beta-D-mannosyl phosphate = an alpha-D-Man-(1->2)-alpha-D-Man-(1->2)-alpha-D-Man-(1->3)-[alpha-D-Man-(1->3)-alpha-D-Man-(1->6)]-beta-D-Man-(1->4)-beta-D-GlcNAc-(1->4)-alpha-D-GlcNAc-diphospho-di-trans,poly-cis-dolichol + a di-trans,poly-cis-dolichyl phosphate + H(+) [RHEA:29527]
Member: dolichyl-P-Man:Man7GlcNAc2-PP-dolichol alpha-1,6-mannosyltransferase (EC 2.4.1.260). Genes: Alg12 (LARSMI_R12487, A0A852GXZ0)
  an alpha-D-Man-(1->2)-alpha-D-Man-(1->2)-alpha-D-Man-(1->3)-[alpha-D-Man-(1->2)-alpha-D-Man-(1->3)-alpha-D-Man-(1->6)]-beta-D-Man-(1->4)-beta-D-GlcNAc-(1->4)-alpha-D-GlcNAc-diphospho-di-trans,poly-cis-dolichol + a di-trans,poly-cis-dolichyl beta-D-mannosyl phosphate = an alpha-D-Man-(1->2)-alpha-D-Man-(1->2)-alpha-D-Man-(1->3)-[alpha-D-Man-(1->2)-alpha-D-Man-(1->3)-[alpha-D-Man-(1->6)]-alpha-D-Man-(1->6)]-beta-D-Man-(1->4)-beta-D-GlcNAc-(1->4)-alpha-D-GlcNAc-diphospho-di-trans,poly-cis-dolichol + a di-trans,poly-cis-dolichyl phosphate + H(+) [RHEA:29535]
Member: dolichyl-P-Glc:Man9GlcNAc2-PP-dolichol alpha-1,3-glucosyltransferase (EC 2.4.1.267). Genes: Alg6 (LARSMI_R06771, A0A852GZY0)
  an alpha-D-Man-(1->2)-alpha-D-Man-(1->2)-alpha-D-Man-(1->3)-[alpha-D-Man-(1->2)-alpha-D-Man-(1->3)-[alpha-D-Man-(1->2)-alpha-D-Man-(1->6)]-alpha-D-Man-(1->6)]-beta-D-Man-(1->4)-beta-D-GlcNAc-(1->4)-alpha-D-GlcNAc-diphospho-di-trans,poly-cis-dolichol + a di-trans,poly-cis-dolichyl beta-D-glucosyl phosphate = an alpha-D-Glc-(1->3)-alpha-D-Man-(1->2)-alpha-D-Man-(1->2)-alpha-D-Man-(1->3)-[alpha-D-Man-(1->2)-alpha-D-Man-(1->3)-[alpha-D-Man-(1->2)-alpha-D-Man-(1->6)]-alpha-D-Man-(1->6)]-beta-D-Man-(1->4)-beta-D-GlcNAc-(1->4)-alpha-D-GlcNAc-diphospho-di-trans,poly-cis-dolichol + a di-trans,poly-cis-dolichyl phosphate + H(+) [RHEA:30635]
Member: glucosylceramide beta-1,4-galactosyltransferase (EC 2.4.1.274). Genes: B4galt5 (LARSMI_R02238, A0A852GJ39)
  a beta-D-glucosyl-(1<->1')-N-acylsphing-4-enine + UDP-alpha-D-galactose = a beta-D-Gal-(1->4)-beta-D-Glc-(1<->1)-Cer(d18:1(4E)) + UDP + H(+) [RHEA:31495]
Member: protein O-mannose beta-1,4-N-acetylglucosaminyltransferase (EC 2.4.1.312). Genes: Pomgnt2 (LARSMI_R13710, A0A852GB45)
  3-O-(alpha-D-mannosyl)-L-threonyl-[protein] + UDP-N-acetyl-alpha-D-glucosamine = 3-O-(N-acetyl-beta-D-glucosaminyl-(1->4)-alpha-D-mannosyl)-L-threonyl-[protein] + UDP + H(+) [RHEA:37663]
Member. Genes: B4gat1 (LARSMI_R09523, A0A852GQ71)
  3-O-[beta-D-Xyl-(1->4)-Rib-ol-P-Rib-ol-P-3-beta-D-GalNAc-(1->3)-beta-D-GlcNAc-(1->4)-(O-6-P-alpha-D-Man)]-Thr-[protein] + UDP-alpha-D-glucuronate = 3-O-[beta-D-GlcA-(1->3)-beta-D-Xyl-(1->4)-Rib-ol-P-Rib-ol-P-3-beta-D-GalNAc-(1->3)-beta-D-GlcNAc-(1->4)-(O-6-P-alpha-D-Man)]-Thr-[protein] + UDP + H(+) [RHEA:46860]
Member: polypeptide N-acetylgalactosaminyltransferase (EC 2.4.1.41). Genes: Galnt16 (LARSMI_R06454, A0A852G742), Galnt6 (LARSMI_R08387, A0A852GDG1), Galnt14 (LARSMI_R12023, A0A852GKW2), Galnt11 (LARSMI_R06325, A0A852GSW3), Galnt10 (LARSMI_R08928, A0A852GZ13)
  L-threonyl-[protein] + UDP-N-acetyl-alpha-D-galactosamine = a 3-O-[N-acetyl-alpha-D-galactosaminyl]-L-threonyl-[protein] + UDP + H(+) [RHEA:52424]
  L-seryl-[protein] + UDP-N-acetyl-alpha-D-galactosamine = a 3-O-[N-acetyl-alpha-D-galactosaminyl]-L-seryl-[protein] + UDP + H(+) [RHEA:23956]
Member. Genes: Pomgnt1 (LARSMI_R02558, A0A852GP19)
  3-O-(alpha-D-mannosyl)-L-threonyl-[protein] + UDP-N-acetyl-alpha-D-glucosamine = 3-O-(N-acetyl-beta-D-glucosaminyl-(1->2)-alpha-D-mannosyl)-L-threonyl-[protein] + UDP + H(+) [RHEA:54128]
Member. Genes: Fut7 (LARSMI_R07992, A0A852GPS6)
  an N-acetyl-alpha-neuraminyl-(2->3)-beta-D-galactosyl-(1->4)-N-acetyl-beta-D-glucosaminyl derivative + GDP-beta-L-fucose = an alpha-Neu5Ac-(2->3)-beta-D-Gal-(1->4)-[alpha-L-Fuc-(1->3)]-beta-D-GlcNAc derivative + GDP + H(+) [RHEA:56076]
Member: 4-galactosyl-N-acetylglucosaminide 3-alpha-L-fucosyltransferase (EC 2.4.1.152). Genes: Fut9 (LARSMI_R14161, A0A852GDQ5)
  an N-acetyl-alpha-neuraminyl-(2->3)-beta-D-galactosyl-(1->4)-N-acetyl-beta-D-glucosaminyl derivative + GDP-beta-L-fucose = an alpha-Neu5Ac-(2->3)-beta-D-Gal-(1->4)-[alpha-L-Fuc-(1->3)]-beta-D-GlcNAc derivative + GDP + H(+) [RHEA:56076]
  a beta-D-galactosyl-(1->4)-N-acetyl-beta-D-glucosaminyl derivative + GDP-beta-L-fucose = a beta-D-galactosyl-(1->4)-[alpha-L-fucosyl-(1->3)]-N-acetyl-beta-D-glucosaminyl derivative + GDP + H(+) [RHEA:14257]
  a neolactoside nLc4Cer + GDP-beta-L-fucose = a neolactoside III(3)-alpha-Fuc-nLc4Cer + GDP + H(+) [RHEA:48376]
  an alpha-Neu5Ac-(2->3)-beta-D-Gal-(1->4)-beta-D-GlcNAc-(1->3)-beta-D-Gal-(1->4)-beta-D-GlcNAc derivative + GDP-beta-L-fucose = an alpha-Neu5Ac-(2->3)-beta-D-Gal-(1->4)-beta-D-GlcNAc-(1->3)-beta-D-Gal-(1->4)-[alpha-L-Fuc-(1->3)]-beta-D-GlcNAc derivative + GDP + H(+) [RHEA:68044]
  alpha-D-galactosyl-(1->3)-beta-D-galactosyl-(1->4)-N-acetyl-beta-D-glucosaminyl-(1->3)-beta-D-galactosyl-(1->4)-beta-D-glucosyl-(1<->1')-ceramide + GDP-beta-L-fucose = a neolactoside IV(3)-alpha-Gal,III(3)-alpha-Fuc-nLc4Cer + GDP + H(+) [RHEA:48380]
  alpha-N-glycoloylneuraminosyl-(2->3)-beta-D-galactosyl-(1->4)-N-acetyl-beta-D-glucosaminyl-(1->3)-beta-D-galactosyl-(1->4)-N-acetyl-beta-D-glucosaminyl-(1->3)-beta-D-galactosyl-(1->4)-beta-D-glucosyl-(1<->1')-ceramide + GDP-beta-L-fucose = alpha-N-glycoloylneuraminosyl-(2->3)-beta-D-galactosyl-(1->4)-N-acetyl-beta-D-glucosaminyl-(1->3)-beta-D-galactosyl-(1->4)-[alpha-L-fucosyl-(1->3)]-N-acetyl-beta-D-glucosaminyl-(1->3)-beta-D-galactosyl-(1->4)-beta-D-glucosyl-(1<->1')-ceramide + GDP + H(+) [RHEA:48388]
  an alpha-L-Fuc-(1->2)-beta-D-Gal-(1->4)-beta-D-GlcNAc derivative + GDP-beta-L-fucose = an alpha-L-Fuc-(1->2)-beta-D-Gal-(1->4)-[alpha-L-Fuc-(1->3)]-beta-D-GlcNAc derivative + GDP + H(+) [RHEA:77191]
  beta-D-Gal-(1->4)-beta-D-GlcNAc-(1->3)-beta-D-Gal-(1->4)-D-Glc + GDP-beta-L-fucose = beta-D-Gal-(1->4)-[alpha-L-Fuc-(1->3)]-beta-D-GlcNAc-(1->3)-beta-D-Gal-(1->4)-D-Glc + GDP + H(+) [RHEA:77187]
Member: 4-galactosyl-N-acetylglucosaminide 3-alpha-L-fucosyltransferase (EC 2.4.1.152); 3-galactosyl-N-acetylglucosaminide 4-alpha-L-fucosyltransferase (EC 2.4.1.65). Genes: Fut6 (LARSMI_R01063, A0A852GUS8)
  an N-acetyl-alpha-neuraminyl-(2->3)-beta-D-galactosyl-(1->4)-N-acetyl-beta-D-glucosaminyl derivative + GDP-beta-L-fucose = an alpha-Neu5Ac-(2->3)-beta-D-Gal-(1->4)-[alpha-L-Fuc-(1->3)]-beta-D-GlcNAc derivative + GDP + H(+) [RHEA:56076]
  a beta-D-galactosyl-(1->4)-N-acetyl-beta-D-glucosaminyl derivative + GDP-beta-L-fucose = a beta-D-galactosyl-(1->4)-[alpha-L-fucosyl-(1->3)]-N-acetyl-beta-D-glucosaminyl derivative + GDP + H(+) [RHEA:14257]
  an alpha-Neu5Ac-(2->3)-beta-D-Gal-(1->4)-beta-D-GlcNAc-(1->3)-beta-D-Gal-(1->4)-[alpha-L-Fuc-(1->3)]-beta-D-GlcNAc derivative + GDP-beta-L-fucose = an alpha-Neu5Ac-(2->3)-beta-D-Gal-(1->4)-[alpha-L-Fuc-(1->3)]-beta-D-GlcNAc-(1->3)-beta-D-Gal-(1->4)-[alpha-L-Fuc-(1->3)]-beta-D-GlcNAc derivative + GDP + H(+) [RHEA:52864]
  beta-D-galactosyl-(1->4)-N-acetyl-D-glucosamine + GDP-beta-L-fucose = beta-D-galactosyl-(1->4)-[alpha-L-fucosyl-(1->3)]-N-acetyl-D-glucosamine + GDP + H(+) [RHEA:62824]
  a beta-D-galactosyl-(1->3)-N-acetyl-beta-D-glucosaminyl derivative + GDP-beta-L-fucose = a beta-D-galactosyl-(1->3)-[alpha-L-fucosyl-(1->4)]-N-acetyl-beta-D-glucosaminyl derivative + GDP + H(+) [RHEA:23628]
  an alpha-Neu5Ac-(2->3)-beta-D-Gal-(1->3)-D-GlcNAc derivative + GDP-beta-L-fucose = an alpha-Neu5Ac-(2->3)-beta-D-Gal-(1->3)-[alpha-L-Fuc-(1->4)]-beta-D-GlcNAc derivative + GDP + H(+) [RHEA:62904]
Member: 4-galactosyl-N-acetylglucosaminide 3-alpha-L-fucosyltransferase (EC 2.4.1.152). Genes: Fut4 (LARSMI_R11888, A0A852GYF3)
  an N-acetyl-alpha-neuraminyl-(2->3)-beta-D-galactosyl-(1->4)-N-acetyl-beta-D-glucosaminyl derivative + GDP-beta-L-fucose = an alpha-Neu5Ac-(2->3)-beta-D-Gal-(1->4)-[alpha-L-Fuc-(1->3)]-beta-D-GlcNAc derivative + GDP + H(+) [RHEA:56076]
  a beta-D-galactosyl-(1->4)-N-acetyl-beta-D-glucosaminyl derivative + GDP-beta-L-fucose = a beta-D-galactosyl-(1->4)-[alpha-L-fucosyl-(1->3)]-N-acetyl-beta-D-glucosaminyl derivative + GDP + H(+) [RHEA:14257]
  an alpha-Neu5Ac-(2->3)-beta-D-Gal-(1->4)-beta-D-GlcNAc-(1->3)-beta-D-Gal-(1->4)-beta-D-GlcNAc derivative + GDP-beta-L-fucose = an alpha-Neu5Ac-(2->3)-beta-D-Gal-(1->4)-beta-D-GlcNAc-(1->3)-beta-D-Gal-(1->4)-[alpha-L-Fuc-(1->3)]-beta-D-GlcNAc derivative + GDP + H(+) [RHEA:68044]
  an alpha-Neu5Ac-(2->3)-beta-D-Gal-(1->4)-beta-D-GlcNAc6S derivative + GDP-beta-L-fucose = an alpha-Neu5Ac-(2->3)-beta-D-Gal-(1->4)-[alpha-L-Fuc-(1->3)]-beta-D-GlcNAc6S derivative + GDP + H(+) [RHEA:62004]
Member: peptide-O-fucosyltransferase (EC 2.4.1.221). Genes: Fut10 (LARSMI_R06970, A0A852GAE7), Pofut1 (LARSMI_R09869, A0A852GCT4), Fut11 (LARSMI_R05670, A0A852GTC9)
  L-threonyl-[protein] + GDP-beta-L-fucose = 3-O-(alpha-L-fucosyl)-L-threonyl-[protein] + GDP + H(+) [RHEA:70491]
  L-seryl-[protein] + GDP-beta-L-fucose = 3-O-(alpha-L-fucosyl)-L-seryl-[protein] + GDP + H(+) [RHEA:63644]
Other members. Genes: Galnt13 (LARSMI_R04376, A0A852FY54), Tmtc4 (LARSMI_R00907, A0A852FY94), Galntl6 (LARSMI_R07965, A0A852G2W1), Dad1 (LARSMI_R07159, A0A852G6F1), Alg9 (LARSMI_R01281, A0A852GA14), B4galt3_0 (LARSMI_R02964, A0A852GA40), Dpm3 (LARSMI_R14052, A0A852GBI9), Ogt (LARSMI_R00198, A0A852GC17), Magt1 (LARSMI_R00703, A0A852GCJ8), Galnt17 (LARSMI_R08015, A0A852GEB8), Ext1 (LARSMI_R13789, A0A852GG27), Ddost (LARSMI_R05707, A0A852GIR3), Dpm2 (LARSMI_R11388, A0A852GL44), Ext1c (LARSMI_R09922, A0A852GMJ9), Galnt9 (LARSMI_R12183, A0A852GPV8), Rpn2 (LARSMI_R09360, A0A852GTY8), Alg8 (LARSMI_R07786, A0A852GUJ9), Ostc (LARSMI_R09138, A0A852GVD1), Galnt4 (LARSMI_R14038, A0A852GVT0), Tmtc1 (LARSMI_R08161, A0A852GY01), Pomt2 (LARSMI_R07121, A0A852H5S2), Rpn1 (LARSMI_R05310, A0A852H9K8)
